MapMan bin: Cell wall organisation > cell wall proteins > hydroxyproline-rich glycoprotein activities > proline-rich protein activities
Species: Davidia involucrata
Database: MapMan bin assignment (PLAZA 5.0)
Identifier: 21.4.1.2
Parent bin: Cell wall organisation > cell wall proteins > hydroxyproline-rich glycoprotein activities
Child terms with annotated genes: Cell wall organisation > cell wall proteins > hydroxyproline-rich glycoprotein activities > proline-rich protein activities > glycoprotein (3)

Cell wall organisation > cell wall proteins > hydroxyproline-rich glycoprotein activities > proline-rich protein activities > glycoprotein (3):
Dinv10039, Dinv33075, Dinv19669
